L-phenylalanine biosynthesis in Fusarium longipes

Class: Amino-acid biosynthesis. Proteins placed by automatic annotation (unreviewed entries).

Sub-pathway: phenylpyruvate from prephenate
Step 1 of 1: prephenate dehydratase (EC 4.2.1.51). Genes: FLONG3_7597 (A0A395SC55)
  prephenate + H(+) = 3-phenylpyruvate + CO2 + H2O [RHEA:21648]
